Organism: Coniochaeta ligniaria NRRL 30616. Proteins placed by automatic annotation (unreviewed entries).

Other members. Genes: CONLIGDRAFT_411354 (A0A1J7JIZ2)

Pathway: iron-sulfur cluster biosynthesis (cofactor biosynthesis) in Coniochaeta ligniaria NRRL 30616.
